Exchange/demand reaction in Prevotella ruminicola 23
Subsystem of AGORA2 Prevotella ruminicola 23, a genome-scale metabolic model of Prevotella ruminicola 23, version 2.01. It holds 468 reactions and 102 genes.
Reactions are grouped by the subsystem they have in other AGORA2 strains.

reaction | equation | compartment | EC | gene rule | PMID
DM_atp_c_: Demand for ATP, Cytosolic | ATP + H2O => ADP + H+ + phosphate | cytoplasm | - | - | -
dreplication: DNA replication | => DNA replication | cytoplasm | - | g.559.peg.1996 and unknown genes and (g.559.peg.1340 or g.559.peg.2726 or g.559.peg.2033 or g.559.peg.335) and g.559.peg.2457 and unknown gene and g.559.peg.189 and unknown gene and g.559.peg.1816 and g.559.peg.865 and g.559.peg.2792 and g.559.peg.2168 and unknown gene and g.559.peg.1005 and g.559.peg.2625 and g.559.peg.2422 and g.559.peg.928 and unknown gene and g.559.peg.1268 and g.559.peg.2614 and g.559.peg.149 | -
pbiosynthesis: Protein biosynthesis | => Protein biosynthesis | cytoplasm | - | g.559.peg.1038 and g.559.peg.1174 and unknown gene and g.559.peg.1552 and g.559.peg.2335 and g.559.peg.1231 and g.559.peg.2786 and g.559.peg.2039 and g.559.peg.1568 and g.559.peg.2226 and g.559.peg.2734 and g.559.peg.986 and unknown gene and g.559.peg.2155 and g.559.peg.1885 and g.559.peg.1639 and unknown gene and g.559.peg.1432 and g.559.peg.1682 and g.559.peg.2472 and g.559.peg.453 and g.559.peg.1274 and g.559.peg.2150 and g.559.peg.1218 and g.559.peg.2113 and g.559.peg.2009 and g.559.peg.1745 and unknown gene and g.559.peg.2715 and g.559.peg.576 and g.559.peg.2343 and g.559.peg.1478 and g.559.peg.1802 and g.559.peg.1233 and g.559.peg.1818 and g.559.peg.485 and g.559.peg.1383 and g.559.peg.1104 and g.559.peg.16 and g.559.peg.2094 and g.559.peg.1295 and g.559.peg.2714 and g.559.peg.1962 and g.559.peg.1642 and g.559.peg.1643 and g.559.peg.2582 and g.559.peg.989 and g.559.peg.1242 and unknown gene and g.559.peg.1704 and g.559.peg.2222 and g.559.peg.1035 and g.559.peg.1378 and g.559.peg.1117 and g.559.peg.1920 and unknown gene and g.559.peg.1922 and g.559.peg.1389 and g.559.peg.1367 and g.559.peg.1694 and g.559.peg.815 and g.559.peg.1513 and g.559.peg.1707 and g.559.peg.1222 and g.559.peg.1898 and g.559.peg.2107 and g.559.peg.1743 and g.559.peg.1202 and g.559.peg.1039 and g.559.peg.1638 and g.559.peg.2053 and g.559.peg.72 and g.559.peg.1002 and g.559.peg.1485 and g.559.peg.1109 and g.559.peg.1201 and g.559.peg.2060 | -
rtranscription: RNA transcription | => RNA transcription | cytoplasm | - | g.559.peg.544 and g.559.peg.1055 and unknown genes and g.559.peg.1829 and unknown gene and (g.559.peg.793 or g.559.peg.168 or g.559.peg.2269 or g.559.peg.2071 or g.559.peg.2688) and g.559.peg.1777 and g.559.peg.1489 and unknown gene and g.559.peg.2090 and g.559.peg.1799 and g.559.peg.1056 | -
Boundary reactions, cytoplasm, leaves the system: 2-(Hydroxymethyl)phenol; 4-Hydroxy-benzyl alcohol; 5-deoxyribose; 5-Methylthio-D-ribose; Hydroquinone; 5-Deoxyadenosine; L-homocysteine; KDO(2)-lipid IV(A) with laurate; [ThiS protein].
Boundary reactions, cytoplasm, both ways: 4,5-dihydroxy-2,3-pentanedione; Produced biomass; Reduced glutathione; Protoheme; Ubiquinone-8; Siroheme; Thiocarboxy-[ThiS protein].
Boundary reactions, extracellular, both ways: 1-hydroxy S-ibuprofen; 1-hydroxy S-ibuprofen-glucuronide; 1-OH-midazolam-glucuronide; 1-OH-midazolam; 2-Demethylmenaquinone 8; 2-hydroxy-atorvastatin-acid / ortho-hydroxy-atorvastatin acid; 2-hydroxy-atorvastatin-acyl-glucuronide; 2-hydroxy-atorvastatin-lactone / ortho-hydroxy-atorvastatin lactone; 2-hydroxy-atorvastatin-lactone-glucuronide; 2-hydroxy-S-ibuprofen; 2-hydroxy S-ibuprofen-glucuronide; 2-methylbutyrate; 2-Hydroxycarbamazepine; 2-Hydroxy Carbamazepine Glucuronide; 2-Hydroxymetronidazole; 2-Hydroxymetronidazole Glucuronide; 3-hydroxy S-ibuprofen; 3-hydroxy S-ibuprofen-glucuronide; 3-methoxy-acetaminophen; 3-Hydroxycarbamazepine; 3-Hydroxy Carbamazepine Glucuronide; 3-Hydroxydesloratadine; 3-Hydroxydesloratadine Glucuronide; 3-Hydroxy N-Desethylamiodarone (3-Hydroxy_MDEA) (M8); 3-Hydroxy N-Desethylamiodarone Glucuronide (3-Hydroxy_MDEA_Glc) (M15); 3-Hydroxymorphinan; 3-Hydroxymorphinan O-Glucuronide; 4-Aminobenzoate; 4-Dehydroxytempol; 4-Dehydroxytempol 1-O-Glucuronide; 4-OH-midazolam-glucuronide; 4-Hydroxydiclofenac; 4-Hydroxydiclofenac Glucuronide; 4-Hydroxybenzyl Ketoprofen; 4-Hydroxybenzyl Ketoprofen Glucuronide; 4-Hydroxy Levamisole (M1); 4-Hydroxy Levamisole Glucuronide; 4-Hydroxymethamphetamine; 4-Hydroxymethamphetamine Glucuronide; 4-Hydroxypropanolol; 4-Hydroxypropranolol Glucuronide; 4-Hydroxytriazolam; 4-Hydroxy Triazolam Glucuronide; 4-Hydroxyvoriconazole; 4-Hydroxyvoriconazole Glucuronide; 4-OH-midazolam; 5-Hydroxy-Sulfapyridine; 5-Hydroxy-Sulfapyridine-O-Glucuronide; 5-hydroxy-fluvastatin; 5-hydroxy-fluvastatin-glucuronide; 6-beta-OH-gliclazide; 6-beta-OH-gliclazide-glucuronide; 6-hydroxy-fluvastatin; 6-hydroxy-fluvastatin-glucuronide; 7-beta-OH-gliclazide; 7-beta-OH-gliclazide-glucuronide; 7-hydroxy-Efavirenz; 7-hydroxy-Efavirenz Glucuronide; 8,14-Dihydroxyefavirenz; 8,14-Dihydroxyefavirenz Glucuronide; 8-hydroxy-Efavirenz; 8-hydroxy-Efavirenz Glucuronide; Valeric Acid; N-Hydroxylated Phenacetin; N-Hydroxylated Phenacetin Glucuronide; R-6-Hydroxywarfarin; R-6-Hydroxywarfarin Glucuronate; R-7-Hydroxywarfarin; R-7-Hydroxy Warfarin Glucuronate; R-8-Hydroxywarfarin; R-8-Hydroxywarfarin Glucuronate; S-4-Hydroxywarfarin; S-4-Hydroxywarfarin Glucuronate; S-6-Hydroxywarfarin; S-6-Hydroxywarfarin Glucuronate; Acetate; Acetyl 4-Aminobenzoylglycine; Acetyl 4-Aminobenzoylglycine Glucuronide; acetaminophen/ paracetamol; Acetaminophen Glucuronide; Acetaminophen glucuronide; Adenine; Adenosine; Adenosylcobalamin; L-alanine; 4-Hydroxyalprazolam; 4-Hydroxyalprazolam Glucuronide; Alpha-Hydroxyalprazolam; Alpha-Hydroxyalprazolam Glucuronide; Desmethylalfentanil (AM14); Desmethylalfentanil Glucuronide (AM14 Glucuronide); AM1c (cyclosporine); AM1c-glucuronide (cyclosporine); N-(4-Hydroxyphenyl)Propanamide (AM5); N-(4-Hydroxyphenyl)Propanamide Glucuronide (AM5 Glucuronide); Desmethylnoralfentanil (AM6); Desmethylnoralfentanil Glucuronide (AM6 Glucuronide); Amiodarone; Carboxylamiodarone (M12); Carboxylamiodarone Glucuronide (M19); Amiodarone Glucuronide (M16); 4-Aminobenzoylglycine; 4-Aminobenzoylglycine Glucuronide; Oxidation Product Of M3 M6; Amantadine M6 Glucuronide; L-arabinose; Arabinotriose; Arbutin; L-arginine; L-asparagine; L-aspartate; atorvastatin-acid; atorvastatin-acyl-glucuronide / G2; atorvastatin-ether-glucuronide -G1; atorvastatin-lactone; atorvastatin-lactone-ether-glucuronide / G3; (Bis-(P-Hydroxyphenyl)-Pyridyl-2-Methane; Bis-(P-Hydroxy-Phenyl)-Pyridyl-2-Methane Glucuronide; BILR 355; BILR M10; BILR M12; BILR M14; BILR M15; BILR M16; BILR M7; Brivudine; Bosentan; Bosentan Glucuronide; Biotin; (E)-5-(2-Bromovinyl)Uracil; benzoate; Benzoic Acid Glucuronide; calcium(2+); S-carboxy ibuprofen; S-carboxy ibuprofen glucuronide; Cob(I)alamin; Cob(II)alamin; Carbamazepine; Carbamazepine Glucuronide; Cadmium; CD6168; CD6168 Glucuronide; cellobiose; L-cysteinylglycine; Chloramphenicol; Chloramphenicol 3-Glucuronide; Chloride; Celecoxib; Carboxycelecoxib; Carboxycelecoxib Glucuronide.
Boundary reactions, extracellular, both ways: Celecoxib Glucuronide; Clopidogrel Carboxylic Acid; Clopidogrel Acyl-Beta-D-Glucuronide; Carbon dioxide; Co2+; chromate; cerivastatin-M1; cerivastatin-M23; Cu2+; cerivastatin-M1-glucuronide; cerivastatin-M23-glucuronide; L-cysteine; Cytidine; Deaminated Amiodarone (M5); Deaminated Amiodarone Glucuronide (M14); 2-deoxyadenosine; Diclofenac; Diclofenac Acyl Glucuronide; Deoxycytidine; Di-N-Desethylamiodarone (DDEA); Di-N-Desethylamiodarone Glucuronide Conjugate (DDEA_Glc); Desmethylastemizole; Desmethylastemozole Glucuronide; Gemcitabine; 2,2-Difluorodeoxyuridine; Deoxyguanosine; Digoxin; Digoxin 16-Glucuronide; Deoxyinosine; Deleobuvir; Deleobuvir Glucuronide; 5-O-Desmethyl Donepezil; 6-O-Desmethyldonepezil; Donepezil Metabolite M11; Donepezil Metabolite M12; Donepezil Metabolite M13; Donepezil Metabolite M14; Donepezil Metabolite M9; Etravarine Dihydroxylated (M4, M5, M6); Etravarine Dihydroxylated Glucuronide; Dihydroxyvoriconazole; Dihydroxyvoriconazole Glucuronide; Deoxyuridine; Dextrorphan; Dextrorphan O-Glucuronide; Efavirenz; Efavirenz Glucuronide; Eltrombopag; Eltrombopag Glucuronide (M2); Eltrombopag M3 (Glucuronide Conjugate); Eltrombopag M4 (Glucuronide Conjugate); Estradiol c; 17beta-estradiol 3-glucosiduronic acid; Estriol c; 16-Glucuronide-estriol; Estrone cytosol; estrone 3-glucosiduronic acid; Ezetimibe; Ezetimibe Glucuronide; Fe2+; Fe3+; Folate; Formate; D-Fructose; Fumarate; fluvastatin; fluvstatin-glucuronide; des-isopropyl-dihydro-fluvastatin-tetranor; des-isopropyl-dihydro-fluvastatin-tetranor-glucuronide; D-Galactose; galactitol; D-Galacturonate; glycolaldehyde; glucuronide-conjugate of 3-methoxy-acetaminophen; D-glucose; D-glucuronate; L-glutamine; Galantamine; Galantamine Glucuronide; L-glutamate; Glycine; Glycerol; Gemfibrozil; Gemfibrozil 1-O-Beta-Glucuronide; Gemfibrozil M1 (4-Ring Hydroxylated Metabolite); Gemfibrozil M2 (Benzyl Alcohol Metabolite); Gemfibrozil M3 (Benzoic Acid Metabolite); M3 Glucuronide; M2 Glucuronide; M1 Glucuronide; Guanosine; glucuronide-thiomethyl-acetaminophen conjugate; Guanine; proton; Water; Hydrogen sulfide; Hg2+; L-histidine; Hesperetin; Hesperetin 3,7-Diglucuronide; Hesperetin 3-O-Glucuronide (Aglycone Of Hesperidin); Hesperetin 3-O-Sulfate; Hesperetin 3-O-Glucuronide 7-Sulfate; Hesperetin 7-O-Glucuronide (Aglycone Of Hesperidin); Hesperetin 7-O-Sulfate; Hesperetin 7-O-Glucuronide 3-Sulfate; Hypoxanthine; ibuprofen-S; ibuprofen acyl glucuronide; L-isoleucine; Indomethacin; Indomethacin Glucuronide; Inosine; Chicory inulin; Indinavir; Indanyl Glucuronide M1; Isobutyrate, 2-Methylpropanoate; Isocaproate; Isosorbide 5-Mononitrate; Isosorbide 5-Mononitrate 2-Beta-D-Glucuronide; Isovalerate, 3-Methylbutanoate; potassium; Ketoprofen (2-(3-Benzoylphenyl)Propionic Acid); Ketoprofen Glucuronide; L-lactate; Lactulose; L-leucine; Losartan-E3174/ losartan-M6; Losartan; Losartan-N1-glucuronide; Losartan-M4 (glucuronide derivative); Losartan-N2-glucuronide / Losartan-M7; L-lysine; Maltose; D-Mannose; mannotriose (beta-1,4); Midazolam; Midazolam Glucuronide; Midazolam-Glucuronide; Melibiose; methanol; L-methionine; magnesium; Misonidazole; Misonidazole Glucuronide; Mn2+; Menaquinone 8; Morphine; Morphine 3-Glucuronide; Morphine 6-Glucuronide.
Boundary reactions, extracellular, both ways: Metronidazole; Metronidazole Beta-D-Glucuronide; Sodium; Nicotinate; Nicotinamide; Ammonium; Nisoldipine (M5); Nisoldipine (M5) Glucuronide; Norverapamil; Norverapamil Glucuronide; O2; octadecanoate (n-C18:0); O-Desmethylepigalantamine; O-Desmethylepigalantamine Glucuronide; O-Desmethylgalantamine; O-Desmethylgalantamine Glucuronide; Etravarine Monohydroxylated (M1, M2, M3); Etravarine Monohydroxylated Glucuronide (M7); P-Hydroxyphenobarbital; Phenobarbital O-Glucuronide; Lead; p-Cresol; pectins; L-phenylalanine; p-hydroxyphenylpropionic acid; 3-(3-Hydroxyphenyl)Propionate Glucuronide; Phenacetin Glucuronide; hydrogenphosphate; (R)-Pantothenate; Propionate; L-proline; Probenecid; Probenecid Acyl Beta-D-Glucuronide; Prontosil; Prontosil Glucuronide; Propranolol; Propranolol Glucuronide; Paroxetine Mi; Paroxetine Mii; Paroxetine Mii Glucuronide; Paroxetine Mi Glucuronide; Putrescine; pitavastatin; pitavastatin-glucuronide; pravastatin; pravastatin glucuronide; Pyridoxamine; Pyridoxal; Pyridoxine; Ubiquinone-8; R406; Lactam N-Glucuronide Of R406; R529; Glucuronide R529; Raffinose; Regorafenib; regorafenib-N-β-glucuronide; Repaglinide; Repaglinide Acyl-Beta-D-Glucuronide; Riboflavin; SKF 104557 (N-Despropyl Ropinirole); SKF 104557 Carbamyl Glucuronide; SKF 96990; SKF 96990 Glucuronide; Hydroxy Ropinirole; SKF 89124 Glucuronide; rosuvastatin; rosuvastatin-glucuronide; Salicin; Sb-611855 (Intermediate Of M3); Sb_Y (Intermediate Of M4); SCH 488128; SCH 57871; SCH 57871 Glucuronide; L-serine; Nw 1689 (N-Dealkylated Safinamide); Nw 1689 Acyl Glucuronide; Sulfathiazole; Sulfathiazole Glucuronide; Siroheme; simvastatin-acyl-glucuronide; 2-Sulfamoylacetylphenol; 2-Sulfamoylacetylphenol Glucuronide; simvastatin dihydroxy acid form; SN-38; SN38 glucuronide; sulfate; Spermidine; Sulfinpyrazone; Sulfinpyrazone Glucuronide; Sulfinpyrazone Sulfone; Sulfinpyrazone Sulfone Glucuronide; Sorivudine; Sitagliptin; Sitagliptin M3 (Ether Glucuronide Conjugate Of A Hydroxylated Derivative); Sitagliptin M4 (N-Carbomyl Glucuronide Conjugate); Stachyose; Succinate; Sucrose; N-(2-Methyl-3-Chlorophenyl)-Anthranilic Acid; Troglitazone; Troglitazone Glucuronide; Thiamin; L-threonine; thiomethyl-sulphoxide-conjugate-acetaminophen; Thymidine; Tolfenamic Acid; Tolfenamic Acid 1A; Tolfenamic Acid 1B; Tolfenamic Acid 1X; Tolfenamic Acid 2; Tolfenamic Acid 2A; Tolfenamic Acid 3; Tolfenamic Acid 4; N-(2-Hydroxymethyl-3-Chlorophenyl)-Anthranilic Acid; N-(2-Hydroxymethyl-3-Chloro-4-Hydroxyphenyl)-Anthranilic Acid; N-(2-Formyl-3-Chlorophenyl) Anthranilic Acid; N-(2-Methyl-3- Chloro-4-Hydroxyphenyl)-Anthranilic Acid; Tolfenamic Acid M4A; N-(2-Methyl-3-Chloro-5-Hydroxyphenyl)-Anthranilic Acid; Tolfenamic Acid M5A; Tolfenamic Acid M5B; N-(2-Carboxy-3-Chlorophenyl)-Anthranilic Acid; N-(2-Methyl-3-Chloro-4-Metoxyphenyl)-Anthranilic Acid; Telmisartan; Telmisartan Glucuronide; thiomethyl-conjugate-acetaminophen; Tolcapone; Tolcapone N-Acetyl Amino Metabolite; Tolcapone N-Acetyl Amino Glucuronide; Tolcapone Amine Derivative; Tolcapone Amine Glucuronide; Tolcapone 3-Beta-D-Glucuronide; Tempol 1-O-Glucuronide And 4-O-Glucoside; Tempol 4-O-Glucoside; Tempol 4-O-Glucuronide; Tempol Hydroxylamine; L-tryptophan; Tryptamine; thiomethyl-sulphoxide-acetaminophen-glucuronide; tetradecanoate (n-C14:0); L-tyrosine; uracil; Uridine; L-valine; aldehydo-D-xylose; Oat spelt xylan; Zinc.